Organism: Roseibium aggregatum RMAR6-6, genome GCF_001999245.1 (Alphaproteobacteria); 2 of 2 orthologous groups of one pathway present.

- AdhE, Succinate-semialdehyde dehydrogenase (COG1012; EC 1.2.1.16): B0E33_RS02415 (WP_077290323.1, 484 aa), B0E33_RS03980 (WP_077290483.1, 502 aa), B0E33_RS04585 (WP_023001661.1, 482 aa), B0E33_RS04830 (WP_077290579.1, 476 aa), B0E33_RS05495 (WP_077290641.1, 495 aa), B0E33_RS06220 (WP_077290716.1, 506 aa), B0E33_RS07330 (WP_077290822.1, 487 aa), B0E33_RS10515 (WP_077291193.1, 499 aa), B0E33_RS14640 (WP_077291601.1, 506 aa), B0E33_RS15135 (WP_077291652.1, 497 aa), B0E33_RS15350 (WP_077291674.1, 476 aa), B0E33_RS15520 (WP_077291688.1, 485 aa), B0E33_RS17375 (WP_075281939.1, 462 aa), B0E33_RS18190 (WP_077291964.1, 503 aa), B0E33_RS18260 (WP_077291973.1, 495 aa), B0E33_RS18795 (WP_077292054.1, 492 aa), B0E33_RS20600 (WP_077292278.1, 478 aa), B0E33_RS22965 (WP_077292535.1, 474 aa), B0E33_RS26720 (WP_077292887.1, 498 aa), B0E33_RS26765 (WP_077292894.1, 682 aa), B0E33_RS27960 (WP_077293028.1, 485 aa), B0E33_RS28340 (WP_077293079.1, 499 aa), B0E33_RS29630 (WP_077294323.1, 478 aa)
- PutA, Proline dehydrogenase (COG0506; EC 1.5.5.2): B0E33_RS07985 (WP_077290890.1, 1046 aa)

Pathway or system: Proline degradation.
